One subsystem of EMBL GEMs Streptacidiphilus oryzae TH49, a genome-scale metabolic model of Streptacidiphilus oryzae TH49: 7 reactions and 1 gene.
The model file names no subsystems; reactions are grouped by the subsystem or pathway that their identifiers have in BiGG, VMH, KEGG or MetaCyc, so a group may be only a fragment of its pathway.

- O2 + Ethanesulfonate + Flavin mononucleotide reduced -> Acetaldehyde + FMN + H+ + H2O + Sulfite in the cytosol. FMN dependent monooxygenase  ethanesulfonate, encoded by WP_037569160.1.
- Methanesulfonate + O2 + Flavin mononucleotide reduced -> Formaldehyde + FMN + H+ + H2O + Sulfite in the cytosol. FmnRD dependent monooxygenase  methanesulfonate, encoded by WP_037569160.1.
- O2 + Butanesulfonate + Flavin mononucleotide reduced -> Butanal + FMN + H+ + H2O + Sulfite in the cytosol. FMN dependent monooxygenase  butanesulfonate, encoded by WP_037569160.1.
- O2 + Flavin mononucleotide reduced + Hexanesulfonate -> FMN + H+ + H2O + Sulfite + Hexanal in the cytosol. FMN dependent monooxygenase  hexanesulfonate, encoded by WP_037569160.1.
- O2 + Taurine + Flavin mononucleotide reduced -> FMN + H+ + H2O + Sulfite + Aminoacetaldehyde in the cytosol. FMN dependent monooxygenase  taurine, encoded by WP_037569160.1.
- O2 + Flavin mononucleotide reduced + Sulfoacetate -> FMN + Glyoxylate + H+ + H2O + Sulfite in the cytosol. FMN dependent monooxygenase  sulfoacetate, encoded by WP_037569160.1.
- O2 + Flavin mononucleotide reduced + Isethionate -> FMN + Glycolaldehyde + H+ + H2O + Sulfite in the cytosol. FMN dependent monooxygenase  isethionate, encoded by WP_037569160.1.

Subsystem: Phosphate and sulfur